GDP-L-galactose biosynthesis

Organism: Oropetium thomaeum
Source: OthomaeumCyc enzyme list, placed on PMN pathways by enzyme name (computationally predicted pathway/genome database)
The source copy stores no step order; order and directions below are inferred from shared metabolites.

Reaction steps:
1. GDP-β-L-gulose <=> GDP-α-D-mannose (EC 5.1.3; RXN-7771)
   no enzyme is linked to this step in the database
2. GDP-α-D-mannose <=> GDP-β-L-galactose (EC 5.1.3.18; RXN-1882)
   enzyme: GDP-D-mannose:GDP-L-gulose epimerase, encoded by Oropetium_20150105_20918, Oropetium_20150105_28268, Oropetium_20150105_21502

Genes (3): Oropetium_20150105_20918, Oropetium_20150105_28268, Oropetium_20150105_21502

Identifier: PWY-5115
Pathway class: GDP-sugar Biosynthesis
Linked pathways: GDP-α-D-mannose -> GDP-mannose biosynthesis; GDP-β-L-galactose -> L-ascorbate biosynthesis I (L-galactose pathway)
Evidence in the reference record: computational

Summary (from the reference record of this pathway):
General Information: GDP-L-galactose is a nucleotide-sugar that is used as biosynthetic precursor of L-galactosyl residues in polysaccharides and oligosaccharides in plants [PMID 15134748, 14991405]. The L-galactosyl residues of cell wall polysaccharides, as well as those of glycoproteins only represent relatively minor components of those compounds, which helps explain the relative scarcity of information available concerning their biosynthesis. Importantly, GDP-L-galactose is also used in L-ascorbate biosynthesis I (L-galactose pathway) in plants. Enzymatic steps: The key enzyme for the conversion of GDP-D-mannose to GDP-L-galactose is the bifunctional GDP-D-mannose 3",5"-epimerase (GME) which catalyzes the reversible, dual epimerization of GDP-D-mannose into both GDP-L-galactose and GDP-L-gulose [PMID 12954627, 16413588].
